MapMan bin: Cell wall organisation > hemicellulose > xylan > modification and degradation > O-acetyltransferase (RWA)
Species: Spirodela polyrhiza
Database: MapMan bin assignment (PLAZA 5.0)
Identifier: 21.2.2.2.1
Parent bin: Cell wall organisation > hemicellulose > xylan > modification and degradation

Genes assigned to this bin (2):
- Spipo18G0029800
- Spipo6G0028200
